Beta-alanine metabolism in Photobacterium phosphoreum
Subsystem of Photobacterium_phosphoreum_S22_bc18_testmultiplegenomes (TheMEMOLab/SalmonMicrobialGenomeAtlas_SMGA), a genome-scale metabolic model of Photobacterium phosphoreum. It holds 3 reactions and 1 gene.

1. Aminobutyraldehyde Dehydrogenase (ABUTD), EC 1.2.1.-, 1.2.1.19, 1.2.1.3
   4-Aminobutanal + Water + Nicotinamide adenine dinucleotide -> 4-Aminobutanoate + 2 proton + Nicotinamide adenine dinucleotide - reduced  (cytosol)
   Genes: Photobacterium_phosphoreum_S22_bc18__testmultiplegenomes.RAST.CDS.3578

2. 4-Aminobutyraldehyde:nad[c]+ oxidoreductase (ABUTR)
   4-Aminobutanal + Water + Nicotinamide adenine dinucleotide phosphate <-> 4-Aminobutanoate + 2 proton + Nicotinamide adenine dinucleotide phosphate - reduced  (cytosol)
   Genes: Photobacterium_phosphoreum_S22_bc18__testmultiplegenomes.RAST.CDS.3578

3. Beta-Aminopropion Aldehyde:NAD+ Oxidoreductase (BAMPPALDOX)
   beta-Aminopropion aldehyde + Water + Nicotinamide adenine dinucleotide -> beta-alanine + 2 proton + Nicotinamide adenine dinucleotide - reduced  (cytosol)
   Genes: Photobacterium_phosphoreum_S22_bc18__testmultiplegenomes.RAST.CDS.3578